Phosphatidylcholine biosynthesis in Komagataella pastoris

Class: Phospholipid metabolism. Proteins placed by automatic annotation (unreviewed entries).

Member: phosphatidylethanolamine N-methyltransferase (EC 2.1.1.17). Genes: CHO2 (ATY40_BA7500979, A0A1B2J629)
  a 1,2-diacyl-sn-glycero-3-phosphoethanolamine + S-adenosyl-L-methionine = a 1,2-diacyl-sn-glycero-3-phospho-N-methylethanolamine + S-adenosyl-L-homocysteine + H(+) [RHEA:11164]
Member: phosphatidyl-N-methylethanolamine N-methyltransferase (EC 2.1.1.71). Genes: OPI3 (ATY40_BA7503658, A0A1B2JET0)
  a 1,2-diacyl-sn-glycero-3-phospho-N,N-dimethylethanolamine + S-adenosyl-L-methionine = a 1,2-diacyl-sn-glycero-3-phosphocholine + S-adenosyl-L-homocysteine + H(+) [RHEA:32739]
  a 1,2-diacyl-sn-glycero-3-phospho-N-methylethanolamine + S-adenosyl-L-methionine = a 1,2-diacyl-sn-glycero-3-phospho-N,N-dimethylethanolamine + S-adenosyl-L-homocysteine + H(+) [RHEA:32735]
